Bipolaris_sorokiniana_COBRApy_compatible (JorgeAEP/JorgeEspejel_MasterThesis): Tryptophan metabolism
Organism: Bipolaris sorokiniana
51 reactions and 76 genes.

1. acetyl-CoA:acetyl-CoA C-acetyltransferase (R00238), EC 2.3.1.9, 2.3.1.16
   2 Acetyl-CoA <=> CoA + Acetoacetyl-CoA  (system)
   Genes: COCSADRAFT_38201 or COCSADRAFT_32931 or COCSADRAFT_37728 or COCSADRAFT_39866 or COCSADRAFT_133237 or COCSADRAFT_120981
   Note: Included by getKEGGModelForOrganism (using HMMs)

2. (S)-3-hydroxybutanoyl-CoA:NAD+ oxidoreductase (R01975), EC 1.1.1.35
   NAD+ + (S)-3-Hydroxybutanoyl-CoA <=> NADH + H+ + Acetoacetyl-CoA  (system)
   Genes: COCSADRAFT_149660 or COCSADRAFT_202813
   Note: Included by getKEGGModelForOrganism (using HMMs)

3. L-tryptophan:oxygen oxidoreductase (deaminating) (R00677), EC 1.4.3.2
   H2O + Oxygen + L-Tryptophan <=> Ammonia + Hydrogen peroxide + Indolepyruvate  (system)
   Genes: COCSADRAFT_94107 or COCSADRAFT_36991
   Note: Included by getKEGGModelForOrganism (using HMMs)

4. L-tryptophan:2-oxoglutarate aminotransferase (R00684), EC 2.6.1.27
   2-Oxoglutarate + L-Tryptophan <=> L-Glutamate + Indolepyruvate  (system)
   Genes: COCSADRAFT_92370
   Note: Included by getKEGGModelForOrganism (using HMMs)

5. L-kynurenine:2-oxoglutarate aminotransferase (R01956), EC 2.6.1.7
   2-Oxoglutarate + L-Kynurenine <=> L-Glutamate + 4-(2-Aminophenyl)-2,4-dioxobutanoate  (system)
   Genes: COCSADRAFT_357023 or COCSADRAFT_92370
   Note: Included by getKEGGModelForOrganism (using HMMs)

6. 5-hydroxy-L-tryptophan:2-oxoglutarate aminotransferase (R02700), EC 2.6.1.27
   2-Oxoglutarate + 5-Hydroxy-L-tryptophan <=> L-Glutamate + 5-Hydroxyindolepyruvate  (system)
   Genes: COCSADRAFT_92370
   Note: Included by getKEGGModelForOrganism (using HMMs)

7. indole-3-pyruvate,NADPH:oxygen oxidoreductase (1-hydroxylating, decarboxylating) (R10181), EC 1.14.13.168
   NADPH + Oxygen + H+ + Indolepyruvate <=> H2O + NADP+ + CO2 + Indole-3-acetate  (system)
   Genes: COCSADRAFT_32337
   Note: Included by getKEGGModelForOrganism (using HMMs)

8. indole-3-acetaldehyde:NAD+ oxidoreductase (R02678), EC 1.2.1.3
   H2O + NAD+ + Indole-3-acetaldehyde <=> NADH + H+ + Indole-3-acetate  (system)
   Genes: COCSADRAFT_28936 or COCSADRAFT_159481 or COCSADRAFT_183174 or COCSADRAFT_131194 or COCSADRAFT_39894 or COCSADRAFT_126205 or COCSADRAFT_106262 or COCSADRAFT_151909 or COCSADRAFT_351678
   Note: Included by getKEGGModelForOrganism (using HMMs)

9. indole-3-acetaldehyde:oxygen oxidoreductase (R02681), EC 1.2.3.7
   H2O + Oxygen + Indole-3-acetaldehyde <=> Hydrogen peroxide + Indole-3-acetate  (system)
   Genes: COCSADRAFT_105648 or COCSADRAFT_172265
   Note: Included by getKEGGModelForOrganism (using HMMs)

10. 3-indoleacetonitrile aminohydrolase (R03093), EC 3.5.5.1
   2 H2O + 3-Indoleacetonitrile <=> Ammonia + Indole-3-acetate  (system)
   Genes: COCSADRAFT_185997 or COCSADRAFT_33935 or COCSADRAFT_41693 or COCSADRAFT_33012 or COCSADRAFT_37338
   Note: Included by getKEGGModelForOrganism (using HMMs)

11. indole-3-acetamide amidohydrolase (R03096), EC 3.5.1.4, 3.5.1.-
   H2O + (Indol-3-yl)acetamide <=> Ammonia + Indole-3-acetate  (system)
   Genes: COCSADRAFT_171597 or COCSADRAFT_103661 or COCSADRAFT_152204
   Note: Included by getKEGGModelForOrganism (using HMMs)

12. L-tryptophan:oxygen 2,3-oxidoreductase (decyclizing) (R00678), EC 1.13.11.11, 1.13.11.52
   Oxygen + L-Tryptophan <=> L-Formylkynurenine  (system)
   Genes: COCSADRAFT_102379 or COCSADRAFT_138733
   Note: Included by getKEGGModelForOrganism (using HMMs)

13. N-formyl-L-kynurenine amidohydrolase (R01959), EC 3.5.1.9
   H2O + L-Formylkynurenine <=> Formate + L-Kynurenine  (system)
   Genes: COCSADRAFT_279661
   Note: Included by getKEGGModelForOrganism (using HMMs)

14. N-formylanthranilate amidohydrolase (R00988), EC 3.5.1.9
   H2O + Formylanthranilate <=> Formate + Anthranilate  (system)
   Genes: COCSADRAFT_279661
   Note: Included by getKEGGModelForOrganism (using HMMs)

15. aryl-formylamine amidohydrolase (R04911), EC 3.5.1.9
   H2O + 5-Hydroxy-N-formylkynurenine <=> Formate + 5-Hydroxykynurenine  (system)
   Genes: COCSADRAFT_279661
   Note: Included by getKEGGModelForOrganism (using HMMs)

16. 5-hydroxykynurenamine decarboxy-lyase (R04909), EC 4.1.1.28
   CO2 + 5-Hydroxykynurenamine <=> 5-Hydroxykynurenine  (system)
   Genes: COCSADRAFT_165237
   Note: Included by getKEGGModelForOrganism (using HMMs)

17. L-kynurenine hydrolase (R00987), EC 3.7.1.3
   H2O + L-Kynurenine <=> L-Alanine + Anthranilate  (system)
   Genes: COCSADRAFT_35240 or COCSADRAFT_124375
   Note: Included by getKEGGModelForOrganism (using HMMs)

18. 3-hydroxy-L-kynurenine hydrolase (R02668), EC 3.7.1.3
   H2O + 3-Hydroxy-L-kynurenine <=> L-Alanine + 3-Hydroxyanthranilate  (system)
   Genes: COCSADRAFT_35240 or COCSADRAFT_124375
   Note: Included by getKEGGModelForOrganism (using HMMs)

19. formylkynurenine hydrolase (R03936), EC 3.7.1.3
   H2O + L-Formylkynurenine <=> L-Alanine + Formylanthranilate  (system)
   Genes: COCSADRAFT_35240 or COCSADRAFT_124375
   Note: Included by getKEGGModelForOrganism (using HMMs)

20. 3-hydroxyanthranilate:oxygen 3,4-oxidoreductase (decyclizing) (R02665), EC 1.13.11.6
   Oxygen + 3-Hydroxyanthranilate <=> 2-Amino-3-carboxymuconate semialdehyde  (system)
   Genes: COCSADRAFT_82646
   Note: Included by getKEGGModelForOrganism (using HMMs)

21. 2-amino-3-carboxymuconate semialdehyde carboxy-lyase (R04323), EC 4.1.1.45
   2-Amino-3-carboxymuconate semialdehyde <=> CO2 + 2-Aminomuconate semialdehyde  (system)
   Genes: COCSADRAFT_31145
   Note: Included by getKEGGModelForOrganism (using HMMs)

22. 2-aminomuconate semialdehyde:NAD+ 6-oxidoreductase (R03889), EC 1.2.1.32
   H2O + NAD+ + 2-Aminomuconate semialdehyde <=> NADH + H+ + 2-Aminomuconate  (system)
   Genes: COCSADRAFT_28936 or COCSADRAFT_159481 or COCSADRAFT_183174 or COCSADRAFT_131194 or COCSADRAFT_128065 or COCSADRAFT_23003 or COCSADRAFT_39894 or COCSADRAFT_86133 or COCSADRAFT_151909
   Note: Included by getKEGGModelForOrganism (using HMMs)

23. Hydorogen-peroxide:hydrogen-peroxide oxidoreductase (R02670), EC 1.11.1.6, 1.11.1.21
   4 Oxygen + 2 3-Hydroxyanthranilate <=> 2 Hydrogen peroxide + 2 H+ + 2 Superoxide + Cinnavalininate  (system)
   Genes: COCSADRAFT_91618 or COCSADRAFT_40886 or COCSADRAFT_92915 or COCSADRAFT_24653
   Note: Included by getKEGGModelForOrganism (using HMMs)

24. 3-Hydroxyanthranilate O-methyltransferase (R02671), EC 2.1.1.-
   S-Adenosyl-L-methionine + 3-Hydroxyanthranilate => S-Adenosyl-L-homocysteine + 3-Methoxyanthranilate  (system)
   Genes: COCSADRAFT_38965
   Note: Included by getKEGGModelForOrganism (using HMMs)

25. S-adenosyl-L-homocysteine:N-acetylserotonin O-methyltransferase (R03130), EC 2.1.1.4
   S-Adenosyl-L-methionine + N-Acetylserotonin <=> S-Adenosyl-L-homocysteine + Melatonin  (system)
   Genes: COCSADRAFT_350813
   Note: Included by getKEGGModelForOrganism (using HMMs)

26. melatonin:oxygen 2,3-dioxygenase (indole-decyclizing) (R03628), EC 1.13.11.52
   Oxygen + Melatonin => Formyl-N-acetyl-5-methoxykynurenamine  (system)
   Genes: COCSADRAFT_102379 or COCSADRAFT_138733
   Note: Included by getKEGGModelForOrganism (using HMMs)

27. melatonin,NADPH---hemoprotein reductase:oxygen oxidoreductase (R03629), EC 1.14.14.1
   Oxygen + Melatonin + [Reduced NADPH---hemoprotein reductase] => H2O + [Oxidized NADPH---hemoprotein reductase] + 6-Hydroxymelatonin  (system)
   Genes: COCSADRAFT_204412 or COCSADRAFT_352953 or COCSADRAFT_76344 or COCSADRAFT_343176 or COCSADRAFT_90707 or COCSADRAFT_144700 or COCSADRAFT_81362 or COCSADRAFT_241315 or COCSADRAFT_170769 or COCSADRAFT_214700 or COCSADRAFT_38535 or COCSADRAFT_349154 or COCSADRAFT_76274 or COCSADRAFT_348415 or COCSADRAFT_200558
   Note: Included by getKEGGModelForOrganism (using HMMs)

28. L-tryptophan,[reduced NADPH---hemoprotein reductase]:oxygen oxidoreductase (N-hydroxylating) (R08160), EC 1.14.14.156
   2 Oxygen + L-Tryptophan + 2 [Reduced NADPH---hemoprotein reductase] <=> 3 H2O + CO2 + Indole-3-acetaldehyde oxime + 2 [Oxidized NADPH---hemoprotein reductase]  (system)
   Genes: COCSADRAFT_81362
   Note: Included by getKEGGModelForOrganism (using HMMs)

29. 3-indoleacetaldoxime hydro-lyase (R04093), EC 4.8.1.3
   Indole-3-acetaldehyde oxime <=> H2O + 3-Indoleacetonitrile  (system)
   Genes: COCSADRAFT_90707 or COCSADRAFT_144700 or COCSADRAFT_241315 or COCSADRAFT_37688
   Note: Included by getKEGGModelForOrganism (using HMMs)

30. thioglucoside glucohydrolase (R04094), EC 3.2.1.147
   H2O + Glucobrassicin <=> D-Glucose + Sulfate + Sulfur + 3-Indoleacetonitrile  (system)
   Genes: XP_007704531.1
   Note: Included by getKEGGModelForOrganism (using HMMs)

31. indole-3-acetaldehyde-oxime,NADPH:oxidoreductase (R08168), EC 1.14.14.45
   NADPH + Oxygen + H+ + L-Cysteine + Indole-3-acetaldehyde oxime <=> 2 H2O + NADP+ + S-(Indolylmethylthiohydroximoyl)-L-cysteine  (system)
   Genes: COCSADRAFT_144700 or COCSADRAFT_81362 or COCSADRAFT_241315
   Note: Included by getKEGGModelForOrganism (using HMMs)

32. tryptamine,NADPH---hemoprotein reductase:oxygen oxidoreductase (5-hydroxylating) (R12659), EC 1.14.14.186
   Oxygen + Tryptamine + [Reduced NADPH---hemoprotein reductase] <=> H2O + Serotonin + [Oxidized NADPH---hemoprotein reductase]  (system)
   Genes: COCSADRAFT_90707 or COCSADRAFT_144700 or COCSADRAFT_241315
   Note: Included by getKEGGModelForOrganism (using HMMs)

33. 5-hydroxy-L-tryptophan decarboxy-lyase (R02701), EC 4.1.1.28
   5-Hydroxy-L-tryptophan <=> CO2 + Serotonin  (system)
   Genes: COCSADRAFT_165237
   Note: Included by getKEGGModelForOrganism (using HMMs)

34. 5-hydroxytryptamine:oxygen oxidoreductase(deaminating)(flavin-containing) (R02908), EC 1.4.3.4
   H2O + Oxygen + Serotonin <=> Ammonia + Hydrogen peroxide + 5-Hydroxyindoleacetaldehyde  (system)
   Genes: COCSADRAFT_94107
   Note: Included by getKEGGModelForOrganism (using HMMs)

35. 5-hydroxyindoleacetaldehyde:NAD+ oxidoreductase (R04903), EC 1.2.1.3
   H2O + NAD+ + 5-Hydroxyindoleacetaldehyde <=> NADH + H+ + 5-Hydroxyindoleacetate  (system)
   Genes: COCSADRAFT_28936 or COCSADRAFT_159481 or COCSADRAFT_183174 or COCSADRAFT_131194 or COCSADRAFT_39894 or COCSADRAFT_126205 or COCSADRAFT_106262 or COCSADRAFT_151909 or COCSADRAFT_351678
   Note: Included by getKEGGModelForOrganism (using HMMs)

36. 5-hydroxyindoleacetaldehyde:oxygen oxidoreductase (R04904), EC 1.2.3.1
   H2O + Oxygen + 5-Hydroxyindoleacetaldehyde <=> Hydrogen peroxide + 5-Hydroxyindoleacetate  (system)
   Genes: COCSADRAFT_105648 or COCSADRAFT_172265
   Note: Included by getKEGGModelForOrganism (using HMMs)

37. S-adenosyl-L-methionine:N-acetylserotonin O-methyltransferase (R04905), EC 2.1.1.4
   S-Adenosyl-L-methionine + 5-Hydroxyindoleacetate => S-Adenosyl-L-homocysteine + 5-Methoxyindoleacetate  (system)
   Genes: COCSADRAFT_350813
   Note: Included by getKEGGModelForOrganism (using HMMs)

38. 5-hydroxytryptamine:oxygen 2,3-dioxygenase (indole-decyclizing) (R02909), EC 1.13.11.52
   Oxygen + Serotonin => Formyl-5-hydroxykynurenamine  (system)
   Genes: COCSADRAFT_102379 or COCSADRAFT_138733
   Note: Included by getKEGGModelForOrganism (using HMMs)

39. serotonin O-methyltransferase (R02912), EC 2.1.1.-
   5-Methyltetrahydrofolate + Serotonin => Tetrahydrofolate + 5-Methoxytryptamine  (system)
   Genes: COCSADRAFT_38965
   Note: Included by getKEGGModelForOrganism (using HMMs)

40. acetyl-CoA:aralkylamine N-acetyltransferase (R02911), EC 2.3.1.87
   Acetyl-CoA + Serotonin <=> CoA + N-Acetylserotonin  (system)

41. L-kynurenine,NADPH:oxygen oxidoreductase (3-hydroxylating) (R01960), EC 1.14.13.9
   NADPH + Oxygen + H+ + L-Kynurenine <=> H2O + NADP+ + 3-Hydroxy-L-kynurenine  (system)
   Genes: COCSADRAFT_170045
   Note: Included by getKEGGModelForOrganism (using HMMs)

42. 3-hydroxy-L-kynurenine:2-oxoglutarate aminotransferase (R04171), EC 2.6.1.7
   2-Oxoglutarate + 3-Hydroxy-L-kynurenine => L-Glutamate + 4-(2-Amino-3-hydroxyphenyl)-2,4-dioxobutanoate  (system)
   Genes: COCSADRAFT_357023 or COCSADRAFT_92370
   Note: Included by getKEGGModelForOrganism (using HMMs)

43. rxn02913 (R04172), EC 4.1.1.-
   3-Hydroxy-L-kynurenine => CO2 + 3-Hydroxykynurenamine  (system)

44. 3-hydroxykynurenamine:oxygen oxidoreductase(deaminating)(flavin-containing) (R04907), EC 1.4.3.4
   Oxygen + 3-Hydroxykynurenamine => Ammonia + Hydrogen peroxide + 4,8-Dihydroxyquinoline  (system)
   Genes: COCSADRAFT_94107
   Note: Included by getKEGGModelForOrganism (using HMMs)

45. L-tryptophan decarboxy-lyase (R00685), EC 4.1.1.28, 4.1.1.105
   L-Tryptophan <=> CO2 + Tryptamine  (system)
   Genes: COCSADRAFT_165237 or COCSADRAFT_189243
   Note: Included by getKEGGModelForOrganism (using HMMs)

46. tryptamine:oxygen oxidoreductase(deaminating) (R02173), EC 1.4.3.4, 1.4.3.22
   H2O + Oxygen + Tryptamine <=> Ammonia + Hydrogen peroxide + Indole-3-acetaldehyde  (system)
   Genes: COCSADRAFT_94107 or COCSADRAFT_183317 or COCSADRAFT_122608
   Note: Included by getKEGGModelForOrganism (using HMMs)

47. 2-oxoadipate dehydrogenase complex (R01933), EC 1.2.1.-
   NAD+ + CoA + 2-Oxoadipate <=> NADH + CO2 + H+ + Glutaryl-CoA  (system)
   Genes: COCSADRAFT_178113 or COCSADRAFT_197988 or COCSADRAFT_109323
   Note: Included by getKEGGModelForOrganism (using HMMs)

48. glutaryl-CoA:electron-transfer flavoprotein 2,3-oxidoreductase (decarboxylating) (R02488), EC 1.3.8.6
   Glutaryl-CoA + Electron-transferring flavoprotein <=> CO2 + Crotonoyl-CoA + Reduced electron-transferring flavoprotein  (system)
   Genes: COCSADRAFT_188979
   Note: Included by getKEGGModelForOrganism (using HMMs)

49. (S)-3-hydroxybutanoyl-CoA hydro-lyase (R03026), EC 4.2.1.17, 4.2.1.150
   (S)-3-Hydroxybutanoyl-CoA <=> H2O + Crotonoyl-CoA  (system)
   Genes: COCSADRAFT_149660 or COCSADRAFT_149743 or COCSADRAFT_124853
   Note: Included by getKEGGModelForOrganism (using HMMs)

50. 5-hydroxy-L-tryptophan:oxygen 2,3-dioxygenase (indole-decyclizing) (R02702), EC 1.13.11.52
   Oxygen + 5-Hydroxy-L-tryptophan <=> 5-Hydroxy-N-formylkynurenine  (system)
   Genes: COCSADRAFT_102379 or COCSADRAFT_138733
   Note: Included by getKEGGModelForOrganism (using HMMs)

51. rxn02781 (R03955), EC 2.1.1.-
   S-Adenosyl-L-methionine + Xanthurenic acid => S-Adenosyl-L-homocysteine + 8-Methoxykynurenate  (system)
   Genes: COCSADRAFT_38965
   Note: Included by getKEGGModelForOrganism (using HMMs)

Genes: COCSADRAFT_38201, COCSADRAFT_32931, COCSADRAFT_37728, COCSADRAFT_39866, COCSADRAFT_133237, COCSADRAFT_120981, COCSADRAFT_94107, COCSADRAFT_36991, COCSADRAFT_102379, COCSADRAFT_138733, COCSADRAFT_92370, COCSADRAFT_165237, COCSADRAFT_189243, COCSADRAFT_35240, COCSADRAFT_124375, COCSADRAFT_279661, COCSADRAFT_178113, COCSADRAFT_197988, COCSADRAFT_109323, COCSADRAFT_357023, COCSADRAFT_170045, COCSADRAFT_149660, COCSADRAFT_202813, COCSADRAFT_183317, COCSADRAFT_122608, COCSADRAFT_188979, COCSADRAFT_82646, COCSADRAFT_91618, COCSADRAFT_40886, COCSADRAFT_92915, COCSADRAFT_24653, COCSADRAFT_38965, COCSADRAFT_28936, COCSADRAFT_159481, COCSADRAFT_183174, COCSADRAFT_131194, COCSADRAFT_39894, COCSADRAFT_126205, COCSADRAFT_106262, COCSADRAFT_151909, COCSADRAFT_351678, COCSADRAFT_105648, COCSADRAFT_172265, COCSADRAFT_149743, COCSADRAFT_124853, COCSADRAFT_185997, COCSADRAFT_33935, COCSADRAFT_41693, COCSADRAFT_33012, COCSADRAFT_37338, COCSADRAFT_171597, COCSADRAFT_103661, COCSADRAFT_152204, COCSADRAFT_350813, COCSADRAFT_204412, COCSADRAFT_352953, COCSADRAFT_76344, COCSADRAFT_343176, COCSADRAFT_90707, COCSADRAFT_144700, COCSADRAFT_81362, COCSADRAFT_241315, COCSADRAFT_170769, COCSADRAFT_214700, COCSADRAFT_38535, COCSADRAFT_349154, COCSADRAFT_76274, COCSADRAFT_348415, COCSADRAFT_200558, COCSADRAFT_128065, COCSADRAFT_23003, COCSADRAFT_86133, COCSADRAFT_37688, XP_007704531.1, COCSADRAFT_31145, COCSADRAFT_32337